DNA replication - Sulfuricella denitrificans
KEGG pathway sdr03030
Organism: Sulfuricella denitrificans (Prokaryotes > Bacteria > Betaproteobacteria > Sulfuricella)
Projected from a reference pathway through KEGG orthologs, so not all of it need apply to this organism.
Class: Genetic Information Processing > Replication and repair

Genes:
* SCD_n00242: DNA polymerase III [K02342; EC 2.7.7.7]
* SCD_n00480: exonuclease [K02342; EC 2.7.7.7]
* SCD_n01168: DNA polymerase III subunit epsilon [K02342; EC 2.7.7.7]
* SCD_n00995: DNA polymerase III subunit epsilon [K02342; EC 2.7.7.7]
* SCD_n01875: DNA-directed DNA polymerase III, alpha subunit [K02337; EC 2.7.7.7]
* dnaX (SCD_n01510): DNA-directed DNA polymerase [K02343; EC 2.7.7.7]
* SCD_n01526: DNA polymerase III subunit delta' [K02341; EC 2.7.7.7]
* SCD_n00055: DNA polymerase III subunit delta [K02340; EC 2.7.7.7]
* SCD_n00810: DNA polymerase III chi subunit, HolC [K02339; EC 2.7.7.7]
* SCD_n00002: DNA polymerase III beta chain [K02338; EC 2.7.7.7]
* dnaB (SCD_n01787): replicative DNA helicase [K02314; EC 5.6.2.3]
* SCD_n02448: DNA primase [K02316; EC 2.7.7.101]
* SCD_n00654: single-strand-binding protein [K03111]
* SCD_n01167: ribonuclease H [K03469; EC 3.1.26.4]
* rnhB (SCD_n01621): RNase HII [K03470; EC 3.1.26.4]
* SCD_n00044: DNA polymerase I [K02335; EC 2.7.7.7]
* ligA (SCD_n01666): DNA ligase [K01972; EC 6.5.1.2]
